Organism: Salinimonas marina. Proteins placed by automatic annotation (unreviewed entries).

Sub-pathway: menaquinol from 1,4-dihydroxy-2-naphthoate
Step 2 of 2: demethylmenaquinone methyltransferase (EC 2.1.1.163); 2-methoxy-6-polyprenyl-1,4-benzoquinol methylase (EC 2.1.1.201). Genes: ubiE (IT774_01595, A0A7S9DY13)
  a 2-demethylmenaquinol + S-adenosyl-L-methionine = a menaquinol + S-adenosyl-L-homocysteine + H(+) [RHEA:42640]
  a 2-methoxy-6-(all-trans-polyprenyl)benzene-1,4-diol + S-adenosyl-L-methionine = a 5-methoxy-2-methyl-3-(all-trans-polyprenyl)benzene-1,4-diol + S-adenosyl-L-homocysteine + H(+) [RHEA:28286]

Pathway: menaquinone biosynthesis (quinol/quinone metabolism) in Salinimonas marina.
